Folate biosynthesis in Streptococcus phocae subsp salmonis C 4
Subsystem of EMBL GEMs Streptococcus phocae subsp salmonis C 4, a genome-scale metabolic model of Streptococcus phocae subsp salmonis C 4. It holds 3 reactions and 3 genes.
The model file names no subsystems; reactions are grouped by the subsystem or pathway that their identifiers have in BiGG, VMH, KEGG or MetaCyc, so a group may be only a fragment of its pathway.

1. Dihydroneopterin aldolase (DHNPA_1)
   Dihydroneopterin => Glycolaldehyde + 2 Amino 4 hydroxy 6 hydroxymethyl 7 8 dihydropteridine  (cytosol)
   Genes: WP_037594634.1

2. Dihydropteroate synthase (DHPS)
   4-Aminobenzoate + 2 Amino 4 hydroxy 6 hydroxymethyl 7 8 dihydropteridine => Dihydropteroate + H2O  (cytosol)
   Genes: WP_037594635.1

3. PABB, EC 2.6.1.85
   Chorismate + Ammonium => 4-amino-4-deoxychorismate + H2O  (cytosol)
   Genes: WP_037595967.1

Genes: WP_037594634.1, WP_037594635.1, WP_037595967.1